Organism: Zea mays Oh43
Source: MaizeGDB_E2P2_Oh43 E2P2 pathway table (computationally predicted pathway/genome database)

Reactions in order:
1. a phosphate monoester + H2O => an alcohol + phosphate (EC 3.1.3.2)
   enzyme: acid phosphatase, encoded by Zm00039ab010440, Zm00039ab010460, Zm00039ab016280, Zm00039ab039830, Zm00039ab049420, Zm00039ab086160, Zm00039ab153240, Zm00039ab156370, Zm00039ab204780, Zm00039ab206030, Zm00039ab206070, Zm00039ab206590, Zm00039ab275210, Zm00039ab282740, Zm00039ab287450, Zm00039ab289090, Zm00039ab289110, Zm00039ab289860, Zm00039ab299820, Zm00039ab303610, Zm00039ab314070, Zm00039ab337510, Zm00039ab346730, Zm00039ab354150, Zm00039ab357860, Zm00039ab365580, Zm00039ab369630, Zm00039ab385410, Zm00039ab390730, Zm00039ab394860, Zm00039ab398690, Zm00039ab415070, Zm00039ab415140, Zm00039ab415200, Zm00039ab415250, Zm00039ab415280, Zm00039ab419600, Zm00039ab431410, Zm00039ab445850, Zm00039ab445930, Zm00039ab445940, Zm00039ab446660, Zm00039ab446710

Genes (43): Zm00039ab010440, Zm00039ab010460, Zm00039ab016280, Zm00039ab039830, Zm00039ab049420, Zm00039ab086160, Zm00039ab153240, Zm00039ab156370, Zm00039ab204780, Zm00039ab206030, Zm00039ab206070, Zm00039ab206590, Zm00039ab275210, Zm00039ab282740, Zm00039ab287450, Zm00039ab289090, Zm00039ab289110, Zm00039ab289860, Zm00039ab299820, Zm00039ab303610, Zm00039ab314070, Zm00039ab337510, Zm00039ab346730, Zm00039ab354150, Zm00039ab357860, Zm00039ab365580, Zm00039ab369630, Zm00039ab385410, Zm00039ab390730, Zm00039ab394860, Zm00039ab398690, Zm00039ab415070, Zm00039ab415140, Zm00039ab415200, Zm00039ab415250, Zm00039ab415280, Zm00039ab419600, Zm00039ab431410, Zm00039ab445850, Zm00039ab445930, Zm00039ab445940, Zm00039ab446660, Zm00039ab446710

Pathway name: phosphate acquisition

Identifier: PWY-6348
Pathway class: Phosphorus Compound Metabolism
Evidence in the reference record: computational

Summary (from the reference record of this pathway):
General Background Plant growth and development requires macro and micronutrients, some of which are available only from external sources like the soil in which they grow. Phosphorous is one such essential macronutrient, it is usually absorbed and utilized by the plants in the form of phosphate (also known as inorganic phosphate, or Pi) [PMID 18713395]. Many soils are deficient in phosphate, leading to phosphate starvation for plants growing in them. Plants develop several strategies to overcome phosphate limitation, including morphological, biochemical and physiological responses to enhance the acquisition of this vital macronutrient. These combined responses enhance the chances of plants to survive the prospects of phosphate starvation. Due to continous leaching, ancient soils are known to become limited in the availability of phosphate. Once absorbed, the phosphate is utilized inside the cells at optimum cellular concentration for the various developmental and biochemical processes. Phosphate acquisition is a complicated process and has various modified routes. The phosphate homeostasis is maintained by acquisition, limited consumption and effective recycling, when the supply and demand is not equitable. The molecular basis for these strategies is being studied in a number of species [PMID 19168668]. The Gulf Ryegrass is an ideal model plant as it hyperaccumulates phosphate utilizing multiple acquisition and mobilization systems under varying phosphate regimes [PMID 1882180]. In some plants the chief enzymes that partcipate in the transport and recycling of phosphate are developmentally regulated [PMID 12021284]. About This Pathway The Purple Acid Phosphatases (PAP's) are said to play a role in phosphate salvaging when cells are depleted or starved of phosphate and under oxidative stress. Thus PAP's are crucial for the cellular metabolism and energy transduction processes. PAP's have also been isolated from mammalian and fungal sources, although the physiological function of these enzymes has yet to be established [PMID 10510276]. Genes encoding such enzymes are also present in some bacteria, including cyanobacteria, but their role is not clear. It has been suggested that they prevent damage caused by generated by invaded host cells (mycobacteria) or by the light-harvesting complex (cyanobacteria) [PMID 11024303]. However, the enzyme of Burkholderia cenocepacia J2315 is induced by lack of phosphate and excreted from the cell, suggesting it may be involved in phosphate acquisition [PMID 19376213]. The PAP enzymes may exist in two forms: the inactive purple form, where the redox-active iron is in the ferric state, and the active pink form, where the iron is reduced to the ferrous state.The PAP's are expressed in a tissue specific manner and often exist as isozymes [PMID 16244908, 15375722]. The isozymes exhibit variation in molecular structure, substrate specficity and localization. Some PAP's, such as alkaline peroxidase / purple acid phosphatase from Solanum lycopersicum, are multifunctional enzymes that have both a purple acid phosphatase and an alkaline peroxidase function. These enzymes are hypothesized to function in the production of reactive oxygen species (ROS) [PMID 12473124]. The phosphatase and oxygen radical-generating activities of PAP's are functionally independent, similar to those of mammalian PAP [PMID 11890682].
